A KEGG organism pathway
Organism: Delphinapterus leucas (beluga whale) (Eukaryotes > Animals > Mammals > Artiodactyla)
Derived from the reference map by orthology, which does not show that the pathway is active here.

[Interactions and regulation (reference wiring, genes placed by orthology)]
* AGTR1 group (AGTR1, EDNRA, EDNRB, ADRA1A, UBLCP1, ADRA1D, ADRA2A, ADRA2B, ADRA2C) activates GNAQ/GNA11 and GNA12/GNA13.
* AGTR1 group indirectly activates TRPC6.
* GNAQ/GNA11 activates PLCB4 group (PLCB4, PLCB1, PLCB2, PLCB3).
* PLCB4 group activates D-myo-Inositol 1,4,5-trisphosphate.
* D-myo-Inositol 1,4,5-trisphosphate activates ITPR1/ITPR2/ITPR3.
* GNA12/GNA13 indirectly activates RHOA.
* RHOA activates ROCK1/ROCK2.
* ROCK1/ROCK2 inhibits PPP1CB group (PPP1CB, PPP1CA, PPP1CC, PPP1R12A) by phosphorylation.
* PPP1CB group inhibits MYL9 by phosphorylation.
* PPP3CC group (PPP3CC, PPP3CA, PPP3CB, PPP3R1, PPP3R2) activates NFATC1 group (NFATC1, NFATC2, NFATC3, NFATC4) by dephosphorylation.
* NFATC1 group binds MEF2A group (MEF2A, MEF2B, MEF2C, MEF2D) and the complex of GATA4 + SRF.
* NFATC1 group induces expression of NPPB and TRPC6.
* Calcium cation activates CALM2 group (CALM2, CALM1, CALML4, CALM3, CALML6, 111170127 [CALM]).
* CALM2 group activates MYLK3 group (MYLK3, MYLK, MYLK2, 111171109 [MYLK]).
* MYLK3 group activates MYL9 by phosphorylation.
* NPPA activates NPR1.
* NPR1 activates 3',5'-Cyclic GMP.
* 3',5'-Cyclic GMP activates PRKG1/PRKG2, CNGA1/CNGB1 and PDE2A.
* 3',5'-Cyclic GMP inhibits PDE3A/PDE3B.
* PRKG1/PRKG2 activates SLC8A3/SLC8A1/SLC8A2, ATP1A4 group (ATP1A4, ATP1A1, ATP1A3, ATP1B1, ATP1B4, ATP1B3, ATP1B2, FXYD2, 111166986 [ATP1A]) and ATP2B1 group (ATP2B1, ATP2B2, ATP2B3, ATP2B4).
* PRKG1/PRKG2 indirectly activates PRKCE.
* PRKG1/PRKG2 activates KCNMA1 group (KCNMA1, KCNU1, KCNMB1, KCNMB2, KCNMB4), RGS2, GTF2I, IRAG1, PLN, CREB1 group (CREB1, ATF2, ATF4, CREB3L3, CREB3L4, CREB3L2, CREB3L1, CREB3, CREB5, ATF6B), BAD, VASP, RAF1 and PPP1CB group by phosphorylation.
* PRKG1/PRKG2 inhibits TRPC6, CACNA1C group (CACNA1C, CACNA1D, CACNA1F, CACNA1S) and PLCB4 group by phosphorylation.
* RGS2 indirectly inhibits GNAQ/GNA11.
* KCNMA1 group inhibits CACNA1C group.
* IRAG1 inhibits ITPR1/ITPR2/ITPR3.
* PLN binds ATP2A1/ATP2A3/ATP2A2.
* PRKCE activates KCNJ8.
* RAF1 activates MAP2K1/MAP2K2 by phosphorylation.
* MAP2K1/MAP2K2 activates MAPK1/MAPK3 by phosphorylation.
* NPPB activates NPR1.
* NPPC activates NPR2.
* NPR2 activates 3',5'-Cyclic GMP.
* ADCY1 group (ADCY1, ADCY2, ADCY3, ADCY4, ADCY5, ADCY6, ADCY7, ADCY8, ADCY9) activates 3',5'-Cyclic AMP.
* Hydrogen peroxide indirectly activates PRKCE.
* PRKCE inhibits VDAC1 group (VDAC1, VDAC2, VDAC3, SLC25A31, SLC25A6, SLC25A5, SLC25A4, PPIF, 111187864 [VDAC3]).
* INS activates INSR.
* INSR activates IRS1 group (IRS1, IRS2, IRS4, 111181964 [IRS3]).
* IRS1 group activates PIK3CG/PIK3R5/PIK3R6.
* PIK3CG/PIK3R5/PIK3R6 activates AKT1/AKT3/AKT2.
* AKT1/AKT3/AKT2 activates NOS3 by phosphorylation.
* NOS3 activates Nitric oxide.
* Nitric oxide activates GUCY1A2/GUCY1A1/GUCY1B1.
* GUCY1A2/GUCY1A1/GUCY1B1 activates 3',5'-Cyclic GMP.
* KNG1 activates BDKRB2.
* BDKRB2 activates GNAI1/GNAI2/GNAI3.
* GNAI1/GNAI2/GNAI3 activates PIK3CG/PIK3R5/PIK3R6.
* Adenosine activates ADORA1.
* ADORA1 activates GNAI1/GNAI2/GNAI3.
* OPRD1 activates GNAI1/GNAI2/GNAI3.
* ADRB1/ADRB2/ADRB3 activates GNAI1/GNAI2/GNAI3.
* GNAI1/GNAI2/GNAI3 activates NOS3.

[Genes]
* MYLK3 (111165019): myosin light chain kinase 3 [K00907; EC 2.7.11.18]
* 111171109: myosin light chain kinase family member 4 [K00907; EC 2.7.11.18]
* MYLK (111171669): myosin light chain kinase, smooth muscle isoform X1 [K00907; EC 2.7.11.18]
* MYLK2 (111184432): myosin light chain kinase 2, skeletal/cardiac muscle [K00907; EC 2.7.11.18]
* FXYD2 (111166927): sodium/potassium-transporting ATPase subunit gamma isoform X1 [K01538]
* 111166986: sodium/potassium-transporting ATPase subunit alpha-2 isoform X1 [K01539; EC 7.2.2.13]
* ATP1A4 (111166987): LOW QUALITY PROTEIN: sodium/potassium-transporting ATPase subunit alpha-4-like [K01539; EC 7.2.2.13]
* ATP1A1 (111179983): sodium/potassium-transporting ATPase subunit alpha-1 [K01539; EC 7.2.2.13]
* ATP1A3 (111180802): sodium/potassium-transporting ATPase subunit alpha-3 isoform X1 [K01539; EC 7.2.2.13]
* ATP1B1 (111167389): sodium/potassium-transporting ATPase subunit beta-1 [K01540]
* ATP1B4 (111168235): protein ATP1B4 isoform X1 [K01540]
* ATP1B3 (111179257): sodium/potassium-transporting ATPase subunit beta-3 [K01540]
* ATP1B2 (111185833): sodium/potassium-transporting ATPase subunit beta-2 isoform X1 [K01540]
* BAD (111183810): bcl2-associated agonist of cell death [K02158]
* 111170127: calmodulin-like [K02183]
* CALM2 (111174794): calmodulin-2 [K02183]
* CALM1 (111176162): calmodulin-1 [K02183]
* CALML4 (111177758): calmodulin-like protein 4 isoform X1 [K02183]
* CALM3 (111180711): calmodulin-3 [K02183]
* CALML6 (111187200): calmodulin-like protein 6 [K02183]
* GTF2I (111182057): general transcription factor II-I isoform X1 [K03121]
* KNG1 (111172863): kininogen-1 isoform X1 [K03898]
* BDKRB2 (111176108): B2 bradykinin receptor [K03916]
* ADRA1A (111185411): alpha-1A adrenergic receptor isoform X1 [K04135]
* UBLCP1 (111170633): alpha-1B adrenergic receptor [K04136]
* ADRA1D (111184409): alpha-1D adrenergic receptor isoform X1 [K04137]
* ADRA2A (111172309): alpha-2A adrenergic receptor [K04138]
* ADRA2B (111187466): alpha-2B adrenergic receptor [K04139]
* ADRA2C (111164863): alpha-2C adrenergic receptor [K04140]
* ADRB1 (111172295): beta-1 adrenergic receptor [K04141]
* ADRB2 (111183067): beta-2 adrenergic receptor isoform X1 [K04142]
* ADRB3 (111173588): LOW QUALITY PROTEIN: beta-3 adrenergic receptor [K04143]
* AGTR1 (111179290): type-1 angiotensin II receptor [K04166]
* EDNRA (111187719): endothelin-1 receptor [K04197]
* EDNRB (111176474): endothelin receptor type B [K04198]
* OPRD1 (111163410): delta-type opioid receptor [K04213]
* ADORA1 (111184588): adenosine receptor A1 [K04265]
* GNA12 (111169388): guanine nucleotide-binding protein subunit alpha-12 isoform X2 [K04346]
* PPP3CC (111169035): serine/threonine-protein phosphatase 2B catalytic subunit gamma isoform isoform X1 [K04348; EC 3.1.3.16]
* PPP3CA (111179107): serine/threonine-protein phosphatase 2B catalytic subunit alpha isoform isoform X1 [K04348; EC 3.1.3.16]
* PPP3CB (111183521): serine/threonine-protein phosphatase 2B catalytic subunit beta isoform isoform X1 [K04348; EC 3.1.3.16]
* RAF1 (111168973): RAF proto-oncogene serine/threonine-protein kinase isoform X1 [K04366; EC 2.7.11.1]
* MAP2K1 (111177745): dual specificity mitogen-activated protein kinase kinase 1 [K04368; EC 2.7.12.2]
* MAP2K2 (111165994): dual specificity mitogen-activated protein kinase kinase 2 isoform X1 [K04369; EC 2.7.12.2]
* MAPK1 (111163022): mitogen-activated protein kinase 1 isoform X1 [K04371; EC 2.7.11.24]
* MAPK3 (111182181): mitogen-activated protein kinase 3 [K04371; EC 2.7.11.24]
* ATF4 (111186212): cyclic AMP-dependent transcription factor ATF-4 isoform X1 [K04374]
* SRF (111178847): serum response factor isoform X1 [K04378]
* NFATC1 (111167284): nuclear factor of activated T-cells, cytoplasmic 1 isoform X1 [K04446]
* ATF2 (111172890): cyclic AMP-dependent transcription factor ATF-2 isoform X1 [K04450]
* MEF2C (111184512): myocyte-specific enhancer factor 2C isoform X1 [K04454]
* AKT1 (111176008): RAC-alpha serine/threonine-protein kinase isoform X1 [K04456; EC 2.7.11.1]
* AKT3 (111177559): RAC-gamma serine/threonine-protein kinase [K04456; EC 2.7.11.1]
* AKT2 (111180855): RAC-beta serine/threonine-protein kinase [K04456; EC 2.7.11.1]
* RHOA (111174398): transforming protein RhoA [K04513]
* ROCK1 (111181452): rho-associated protein kinase 1 isoform X1 [K04514; EC 2.7.11.39]
* INS (111183606): insulin isoform X1 [K04526]
* INSR (111165931): insulin receptor [K04527; EC 2.7.10.1]
* GNAI1 (111164599): guanine nucleotide-binding protein G(i) subunit alpha-1 [K04630]
* GNAI2 (111174368): guanine nucleotide-binding protein G(i) subunit alpha-2 [K04630]
* GNAI3 (111180070): guanine nucleotide-binding protein G(i) subunit alpha [K04630]
* GNAQ (111174571): guanine nucleotide-binding protein G(q) subunit alpha [K04634]
* GNA11 (111166066): guanine nucleotide-binding protein subunit alpha-11 [K04635]
* GNA13 (111182908): guanine nucleotide-binding protein subunit alpha-13 [K04639]
* CACNA1C (111176594): voltage-dependent L-type calcium channel subunit alpha-1C [K04850]
* CACNA1D (111174277): voltage-dependent L-type calcium channel subunit alpha-1D isoform X1 [K04851]
* CACNA1F (111169490): voltage-dependent L-type calcium channel subunit alpha-1F isoform X1 [K04853]
* CACNA1S (111168340): voltage-dependent L-type calcium channel subunit alpha-1S [K04857]
* KCNMA1 (111183580): calcium-activated potassium channel subunit alpha-1 isoform X1 [K04936]
* KCNMB1 (111185486): potassium large conductance calcium-activated channel subfamily M beta member 1 [K04937]
* KCNMB2 (111173875): potassium large conductance calcium-activated channel subfamily M beta member 2 [K04938]
* KCNMB4 (111173746): potassium large conductance calcium-activated channel subfamily M beta member 4 [K04941]
* CNGA1 (111170009): cyclic nucleotide gated channel alpha 1 [K04948]
* CNGB1 (111165361): cyclic nucleotide-gated cation channel beta-1 [K04952]
* ITPR1 (111174169): inositol 1,4,5-trisphosphate receptor type 1 isoform X1 [K04958]
* ITPR2 (111176861): inositol 1,4,5-trisphosphate receptor type 2 isoform X1 [K04959]
* ITPR3 (111178692): inositol 1,4,5-trisphosphate receptor type 3 isoform X1 [K04960]
* TRPC6 (111168367): transient receptor potential cation channel subfamily C member 6 [K04969]
* KCNJ8 (111176528): potassium inwardly-rectifying channel subfamily J member 8 [K05001]
* KCNU1 (111173499): potassium large conductance calcium-activated channel subfamily M alpha member 3 [K05274]
* SLC8A3 (111173015): sodium/calcium exchanger 3 [K05849]
* SLC8A1 (111174840): sodium/calcium exchanger 1 isoform X1 [K05849]
* SLC8A2 (111180685): sodium/calcium exchanger 2 [K05849]
* ATP2B1 (111163607): plasma membrane calcium-transporting ATPase 1 isoform X1 [K05850; EC 7.2.2.10]
* ATP2B2 (111168980): plasma membrane calcium-transporting ATPase 2 isoform X1 [K05850; EC 7.2.2.10]
* ATP2B3 (111170588): plasma membrane calcium-transporting ATPase 3 isoform X1 [K05850; EC 7.2.2.10]
* ATP2B4 (111184798): plasma membrane calcium-transporting ATPase 4 isoform X1 [K05850; EC 7.2.2.10]
* PLN (111165040): cardiac phospholamban [K05852]
* ATP2A1 (111182199): sarcoplasmic/endoplasmic reticulum calcium ATPase 1 isoform X1 [K05853; EC 7.2.2.10]
* ATP2A3 (111185895): sarcoplasmic/endoplasmic reticulum calcium ATPase 3 isoform X1 [K05853; EC 7.2.2.10]
* ATP2A2 (111186914): sarcoplasmic/endoplasmic reticulum calcium ATPase 2 [K05853; EC 7.2.2.10]
* PLCB4 (111165617): 1-phosphatidylinositol 4,5-bisphosphate phosphodiesterase beta-4 isoform X1 [K05858; EC 3.1.4.11]
* PLCB1 (111165653): 1-phosphatidylinositol 4,5-bisphosphate phosphodiesterase beta-1 isoform X1 [K05858; EC 3.1.4.11]
* PLCB2 (111181753): 1-phosphatidylinositol 4,5-bisphosphate phosphodiesterase beta-2 isoform X1 [K05858; EC 3.1.4.11]
* PLCB3 (111183812): 1-phosphatidylinositol 4,5-bisphosphate phosphodiesterase beta-3 [K05858; EC 3.1.4.11]
* VDAC1 (111182441): voltage-dependent anion-selective channel protein 1 [K05862]
* SLC25A31 (111165889): ADP/ATP translocase 4 [K05863]
* SLC25A6 (111168263): ADP/ATP translocase 3 [K05863]
* SLC25A5 (111169059): ADP/ATP translocase 2 [K05863]
* SLC25A4 (111173410): ADP/ATP translocase 1 [K05863]
* CREB1 (111171769): cyclic AMP-responsive element-binding protein 1 isoform X1 [K05870]
* PPP3R1 (111186607): calcineurin subunit B type 1 [K06268]
* PPP3R2 (111188120): LOW QUALITY PROTEIN: calcineurin subunit B type 2 [K06268]
* PPP1CB (111174925): serine/threonine-protein phosphatase PP1-beta catalytic subunit [K06269; EC 3.1.3.16]
* PPP1CA (111183676): serine/threonine-protein phosphatase PP1-alpha catalytic subunit [K06269; EC 3.1.3.16]
* PPP1CC (111186906): serine/threonine-protein phosphatase PP1-gamma catalytic subunit isoform X1 [K06269; EC 3.1.3.16]
* PPP1R12A (111167253): protein phosphatase 1 regulatory subunit 12A isoform X1 [K06270]
* VASP (111180731): vasodilator-stimulated phosphoprotein isoform X1 [K06274]
* IRS2 (111176387): insulin receptor substrate 2 [K07187]
* PRKG1 (111172539): cGMP-dependent protein kinase 1 isoform X1 [K07376; EC 2.7.11.12]
* ADCY1 (111184534): adenylate cyclase type 1 [K08041; EC 4.6.1.1]
* ADCY2 (111178556): adenylate cyclase type 2 isoform X1 [K08042; EC 4.6.1.1]
* ADCY3 (111175000): adenylate cyclase type 3 isoform X1 [K08043; EC 4.6.1.1]
* ADCY4 (111164225): adenylate cyclase type 4 isoform X1 [K08044; EC 4.6.1.1]
* ADCY5 (111171650): adenylate cyclase type 5 [K08045; EC 4.6.1.1]
* ADCY6 (111174035): adenylate cyclase type 6 isoform X1 [K08046; EC 4.6.1.1]
* ADCY7 (111164991): adenylate cyclase type 7 isoform X1 [K08047; EC 4.6.1.1]
* ADCY8 (111164400): adenylate cyclase type 8 isoform X1 [K08048; EC 4.6.1.1]
* ADCY9 (111185250): adenylate cyclase type 9 [K08049; EC 4.6.1.1]
* CREB5 (111180225): cyclic AMP-responsive element-binding protein 5 isoform X1 [K09047]
* CREB3L3 (111166195): cyclic AMP-responsive element-binding protein 3-like protein 3 [K09048]
* CREB3L4 (111167181): cyclic AMP-responsive element-binding protein 3-like protein 4 isoform X1 [K09048]
* CREB3L2 (111177962): cyclic AMP-responsive element-binding protein 3-like protein 2 [K09048]
* CREB3L1 (111183987): cyclic AMP-responsive element-binding protein 3-like protein 1 [K09048]
* CREB3 (111188007): cyclic AMP-responsive element-binding protein 3 [K09048]
* ATF6B (111170946): LOW QUALITY PROTEIN: cyclic AMP-dependent transcription factor ATF-6 beta [K09049]
* GATA4 (111185366): transcription factor GATA-4 isoform X1 [K09183]
* MEF2A (111187346): myocyte-specific enhancer factor 2A isoform X1 [K09260]
* MEF2B (111166538): myocyte-specific enhancer factor 2B-like [K09261]
* MEF2D (111166964): myocyte-specific enhancer factor 2D isoform X1 [K09262]
* PPIF (111183554): peptidyl-prolyl cis-trans isomerase F, mitochondrial [K09565; EC 5.2.1.8]
* GUCY1A2 (111167557): guanylate cyclase soluble subunit alpha-2 isoform X1 [K12318; EC 4.6.1.2]
* GUCY1A1 (111179006): guanylate cyclase soluble subunit alpha-1 isoform X1 [K12318; EC 4.6.1.2]
* GUCY1B1 (111179007): guanylate cyclase soluble subunit beta-1 isoform X1 [K12319; EC 4.6.1.2]
* NPR1 (111167040): atrial natriuretic peptide receptor 1 isoform X1 [K12323; EC 4.6.1.2]
* NPR2 (111187995): atrial natriuretic peptide receptor 2 isoform X1 [K12324; EC 4.6.1.2]
* NPPA (111187199): natriuretic peptides A [K12334]
* NPPB (111187260): natriuretic peptide B [K12335]
* NPPC (111172108): natriuretic peptide C [K12336]
* IRAG1 (111165289): protein MRVI1 isoform X1 [K12337]
* MYL9 (111184217): myosin regulatory light polypeptide 9 [K12755]
* NOS3 (111176849): nitric oxide synthase, endothelial [K13242; EC 1.14.13.39]
* PDE3B (111165285): cGMP-inhibited 3',5'-cyclic phosphodiesterase B isoform X1 [K13296; EC 3.1.4.17]
* PDE5A (111186095): cGMP-specific 3',5'-cyclic phosphodiesterase isoform X1 [K13762; EC 3.1.4.35]
* VDAC2 (111183542): voltage-dependent anion-selective channel protein 2 [K15040]
* VDAC3 (111173555): voltage-dependent anion-selective channel protein 3 [K15041]
* 111187864: voltage-dependent anion channel protein 3 [K15041]
* IRS1 (111171885): insulin receptor substrate 1 [K16172]
* NFATC2 (111186778): nuclear factor of activated T-cells, cytoplasmic 2 isoform X1 [K17332]
* NFATC3 (111179609): nuclear factor of activated T-cells, cytoplasmic 3 isoform X1 [K17333]
* NFATC4 (111164202): LOW QUALITY PROTEIN: nuclear factor of activated T-cells, cytoplasmic 4 [K17334]
* ROCK2 (111164467): rho-associated protein kinase 2 isoform X1 [K17388; EC 2.7.11.39]
* 111181964: insulin receptor substrate 3 [K17445]
* IRS4 (111165800): insulin receptor substrate 4 isoform X1 [K17446]
* PRKCE (111174803): protein kinase C epsilon type isoform X1 [K18050; EC 2.7.11.13]
* RGS2 (111177457): regulator of G-protein signaling 2 [K18154]
* PDE2A (111184825): cGMP-dependent 3',5'-cyclic phosphodiesterase isoform X1 [K18283; EC 3.1.4.17]
* PDE3A (111176824): cGMP-inhibited 3',5'-cyclic phosphodiesterase A [K19021; EC 3.1.4.17]
* PRKG2 (111187663): cGMP-dependent protein kinase 2 isoform X1 [K19477; EC 2.7.11.12]
* PIK3CG (111164603): phosphatidylinositol 4,5-bisphosphate 3-kinase catalytic subunit gamma isoform isoform X1 [K21289; EC 2.7.1.153]
* PIK3R5 (111186004): phosphoinositide 3-kinase regulatory subunit 5 isoform X1 [K21290]
* PIK3R6 (111186025): phosphoinositide 3-kinase regulatory subunit 6 isoform X1 [K21290]

The pathway described above: cGMP-PKG signaling pathway - Delphinapterus leucas (beluga whale)
KEGG pathway dle04022
Class: Environmental Information Processing > Signal transduction

Cyclic GMP (cGMP) is the intracellular second messenger that mediates the action of nitric oxide (NO) and natriuretic peptides (NPs), regulating a broad array of physiologic processes. The elevated intracellular cGMP level exerts its physiological action through two forms of cGMP-dependent protein kinase (PKG), cGMP-regulated phosphodiesterases (PDE2, PDE3) and cGMP-gated cation channels, among which PKGs might be the primary mediator. PKG1 isoform-specific activation of established substrates leads to reduction of cytosolic calcium concentration and/or decrease in the sensitivity of myofilaments to Ca2+ (Ca2+-desensitization), resulting in smooth muscle relaxation. In cardiac myocyte, PKG directly phosphorylates a member of the transient potential receptor canonical channel family, TRPC6, suppressing this nonselective ion channel's Ca2+ conductance, G-alpha-q agonist-induced NFAT activation, and myocyte hypertrophic responses. PKG also opens mitochondrial ATP-sensitive K+ (mitoKATP) channels and subsequent release of ROS triggers cardioprotection.
